Streptomyces sp. DSM 40868
==========================

Carbohydrate-active enzymes of this genome, by CAZy family (locus or protein name [GenBank protein]).
Taxonomy ID: 2721173
Lineage: cellular organisms; Bacteria; Bacillati; Actinomycetota; Actinomycetes; Kitasatosporales; Streptomycetaceae; Streptomyces; unclassified Streptomyces
Glycoside Hydrolases (GH) in 168 proteins; GlycosylTransferases (GT) in 75 proteins; Polysaccharide Lyases (PL) in 12 proteins; Carbohydrate Esterases (CE) in 22 proteins; Auxiliary Activitys (AA) in 10 proteins; Carbohydrate-Binding Modules (CBM) in 77 proteins

GH1
  HB370_14270 [QIS71030.1]
  HB370_15725 [QIS71283.1]
  HB370_15750 [QIS71288.1]
  HB370_32580 [QIS74138.1]
GH2
  HB370_05425 [QIS69495.1]
  HB370_30235 [QIS73742.1]
  HB370_30995 [QIS73875.1]
  HB370_35600 [QIS74660.1]
GH3
  HB370_13635 [QIS70919.1]
  HB370_15470 [QIS71240.1]
  HB370_31605 [QIS76138.1]
  HB370_34100 [QIS76186.1]
  HB370_30080 [QIS73717.1]
GH3+CBM2
  HB370_03320 [QIS69137.1]
GH3+CBM6
  HB370_28650 [QIS73470.1]
GH4
  HB370_14885 [QIS71137.1]
  HB370_32915 [QIS74198.1]
GH5
  HB370_34105 [QIS74400.1]
  HB370_34770 [QIS74513.1]
GH5+CBM2
  HB370_18195 [QIS71694.1]
  HB370_40810 [QIS75498.1]
  HB370_02920 [QIS75621.1]
  HB370_30245 [QIS73744.1]
GH6
  HB370_31540 [QIS73970.1]
  HB370_31535 [QIS73969.1]
GH9
  HB370_03470 [QIS69164.1]
GH9+CBM3+CBM2
  HB370_06310 [QIS69649.1]
GH10
  HB370_34075 [QIS74395.1]
GH10+CBM13
  HB370_33900 [QIS74364.1]
GH10+CBM2
  HB370_39270 [QIS75255.1]
GH10+GH62
  HB370_36435 [QIS74803.1]
GH11
  HB370_40510 [QIS75453.1]
  HB370_34070 [QIS74394.1]
GH12
  HB370_28685 [QIS73477.1]
GH12+CBM2
  HB370_29215 [QIS73563.1]
GH13
  HB370_21040 [QIS72153.1]
  HB370_05055 [QIS69430.1]
  HB370_05060 (TreS) [QIS69431.1]
  HB370_39455 [QIS75283.1]
  HB370_32995 [QIS74209.1]
  HB370_12540 [QIS75785.1]
  HB370_27375 (TreS) [QIS73245.1]
  HB370_12545 [QIS75786.1]
  HB370_30730 (TreY) [QIS76121.1]
  HB370_27380 [QIS73246.1]
  HB370_37630 [QIS74994.1]
GH13+CBM20
  HB370_39420 [QIS75279.1]
GH13+CBM41+CBM41
  HB370_39425 [QIS76308.1]
  HB370_39430 [QIS75280.1]
GH13+CBM41+CBM41+CBM48+GH13
  HB370_12535 (PulA) [QIS70734.1]
GH15
  HB370_10410 [QIS70361.1]
  HB370_36045 [QIS74736.1]
  HB370_38630 [QIS75146.1]
  HB370_10090 [QIS75745.1]
GH16
  HB370_04020 [QIS69254.1]
  HB370_37090 [QIS74912.1]
GH16+CBM13
  HB370_35480 [QIS74639.1]
GH18
  HB370_14160 [QIS71009.1]
  HB370_08350 [QIS69994.1]
GH18+CBM5
  HB370_02455 [QIS68996.1]
GH19
  HB370_05380 [QIS69487.1]
GH20
  HB370_15665 [QIS71274.1]
  HB370_16350 [QIS71389.1]
  HB370_24815 [QIS76014.1]
GH23
  HB370_19225 [QIS71867.1]
GH25
  HB370_10455 [QIS70368.1]
  HB370_04660 [QIS69361.1]
  HB370_26810 [QIS76060.1]
  HB370_27555 [QIS73278.1]
GH26
  HB370_24225 [QIS72701.1]
GH27
  HB370_04850 [QIS75659.1]
GH27+CBM13
  HB370_39730 [QIS75330.1]
GH27+CBM51
  HB370_06760 [QIS69723.1]
GH30
  HB370_16030 [QIS71334.1]
GH30+CBM13
  HB370_27925 [QIS73343.1]
GH31
  HB370_02990 (YicI) [QIS69079.1]
  HB370_08165 [QIS75718.1]
  HB370_36295 [QIS76226.1]
GH33
  HB370_14240 [QIS71025.1]
  HB370_12840 [QIS70788.1]
  HB370_32495 [QIS74127.1]
  neuraminidase [QIS74482.1]
GH35
  HB370_11440 [QIS70543.1]
  HB370_13755 [QIS70942.1]
GH36
  HB370_33380 [QIS74277.1]
GH38
  HB370_34780 [QIS74514.1]
GH42
  HB370_05900 [QIS69578.1]
  HB370_28675 [QIS73475.1]
GH43
  HB370_13730 [QIS70937.1]
  HB370_30950 [QIS73867.1]
  HB370_40765 [QIS75496.1]
GH43+CBM13
  HB370_30955 [QIS73868.1]
GH43+CBM42
  HB370_03610 [QIS69191.1]
GH43+CBM6
  HB370_39735 [QIS76315.1]
GH43+CBM91
  HB370_10685 [QIS70411.1]
  HB370_06115 [QIS69618.1]
  HB370_31550 [QIS73972.1]
GH51
  HB370_13760 [QIS70943.1]
  HB370_09120 [QIS70132.1]
GH51+CBM2
  HB370_03915 [QIS69237.1]
GH54+CBM42
  HB370_02720 [QIS69035.1]
GH63
  HB370_14095 [QIS70997.1]
GH64
  HB370_04935 [QIS69409.1]
GH65
  HB370_34515 [QIS74466.1]
  HB370_36005 [QIS74729.1]
GH66+CBM13
  HB370_37645 [QIS74997.1]
GH74
  HB370_28670 [QIS73474.1]
GH74+CBM2
  HB370_32430 [QIS74116.1]
GH75
  HB370_05710 [QIS69545.1]
  HB370_32455 [QIS74120.1]
GH77
  HB370_14845 (MalQ) [QIS71129.1]
  HB370_39360 (MalQ) [QIS75270.1]
GH85
  HB370_34775 [QIS76199.1]
GH87+CBM32
  HB370_33000 [QIS74210.1]
GH88
  HB370_04495 [QIS75650.1]
GH92
  HB370_34715 [QIS74502.1]
GH95
  HB370_28680 [QIS73476.1]
GH114
  HB370_35560 [QIS74652.1]
GH115
  HB370_23950 [QIS72654.1]
GH135
  HB370_04670 [QIS69363.1]
GH146+CBMnc
  HB370_03615 [QIS69192.1]
GH154
  HB370_30970 [QIS73870.1]
GH158+CBM32
  HB370_37205 [QIS74933.1]
GH171
  HB370_09715 [QIS70237.1]
GH176
  HB370_14100 [QIS70998.1]
GH178
  HB370_13225 [QIS70848.1]
GH183
  HB370_02055 [QIS68925.1]
GH184
  HB370_37935 [QIS75040.1]
  HB370_26075 [QIS76045.1]
GHnc
  HB370_02065 [QIS68927.1]
  HB370_13310 [QIS70862.1]
  HB370_11330 [QIS70526.1]
  HB370_02130 [QIS68938.1]
  HB370_15190 [QIS71189.1]
  HB370_23605 [QIS72594.1]
  HB370_10255 [QIS70334.1]
  HB370_25490 [QIS72915.1]
  HB370_36470 [QIS74810.1]
  HB370_33995 [QIS74382.1]
  HB370_04015 [QIS75642.1]
GHnc+CBM50
  HB370_09985 [QIS70286.1]
  HB370_17160 [QIS71523.1]
  HB370_34700 [QIS74499.1]
GT1
  HB370_03810 [QIS69220.1]
  HB370_04270 [QIS69301.1]
  HB370_35305 [QIS74608.1]
  HB370_35850 [QIS76217.1]
  HB370_31670 (Oleg2) [QIS73987.1]
  HB370_30785 (MgT) (fragment) [QIS76123.1]
  HB370_31665 (Oleg1) [QIS76140.1]
  HB370_31595 (OleI) [QIS73981.1]
GT2
  HB370_05665 [QIS69536.1]
  HB370_16500 [QIS71415.1]
  HB370_16495 [QIS71414.1]
  HB370_05625 [QIS69528.1]
  HB370_19840 [QIS71962.1]
  HB370_05620 [QIS69527.1]
  HB370_09100 [QIS70128.1]
  HB370_08320 [QIS69989.1]
  HB370_14565 [QIS71081.1]
  HB370_16890 [QIS71479.1]
  HB370_24240 [QIS72704.1]
  HB370_06570 [QIS69690.1]
  HB370_14560 [QIS71080.1]
  HB370_16555 [QIS71425.1]
  HB370_24875 [QIS72814.1]
  HB370_24890 [QIS76016.1]
  HB370_27470 (fragment) [QIS76068.1]
  HB370_20485 [QIS75932.1]
  HB370_18425 [QIS75891.1]
  HB370_24220 [QIS76006.1]
  HB370_39160 [QIS75234.1]
  HB370_40880 [QIS75509.1]
GT4
  HB370_26295 [QIS73054.1]
  HB370_08760 [QIS70069.1]
  HB370_18835 (MshA) [QIS71795.1]
  HB370_15175 [QIS71186.1]
  HB370_13235 [QIS70850.1]
  HB370_08270 [QIS69981.1]
  HB370_04695 (PelF) [QIS69368.1]
  HB370_08265 [QIS69980.1]
  HB370_15150 [QIS71182.1]
  HB370_12020 [QIS70647.1]
  HB370_05645 [QIS69532.1]
  HB370_10120 [QIS70311.1]
  HB370_14555 [QIS71079.1]
  HB370_32740 [QIS76157.1]
  HB370_32810 [QIS74180.1]
  HB370_40650 [QIS75476.1]
GT4+GT4
  HB370_32830 [QIS74184.1]
GT9
  HB370_05630 [QIS69529.1]
  HB370_05655 [QIS69534.1]
GT20
  HB370_18465 [QIS71738.1]
GT28
  HB370_11765 (MurG) [QIS70603.1]
  HB370_35655 [QIS76213.1]
GT35
  HB370_27385 [QIS73247.1]
GT39
  HB370_17445 [QIS71575.1]
GT51
  HB370_25540 [QIS72924.1]
  HB370_16130 [QIS75842.1]
  HB370_22355 [QIS75970.1]
  HB370_20305 [QIS75930.1]
  HB370_13475 [QIS75802.1]
GT81
  HB370_18460 [QIS71737.1]
GT87
  HB370_14470 [QIS71064.1]
  HB370_13360 [QIS70870.1]
  HB370_18350 (fragment) [QIS75887.1]
GT119
  HB370_11770 (FtsW) [QIS70604.1]
  HB370_14630 (RodA) [QIS71092.1]
  HB370_20615 [QIS72083.1]
  HB370_26890 [QIS73156.1]
GT121
  HB370_15160 [QIS71184.1]
GTnc
  HB370_16830 [QIS71469.1]
  HB370_09965 [QIS70282.1]
  HB370_16550 [QIS71424.1]
  HB370_05650 [QIS69533.1]
  HB370_32800 [QIS74179.1]
  HB370_33300 [QIS74262.1]
  HB370_39380 [QIS76307.1]
PL1
  HB370_20975 [QIS72143.1]
  HB370_10665 [QIS70407.1]
  HB370_35805 [QIS74694.1]
PL1+CE8
  HB370_19070 [QIS71837.1]
PL3
  HB370_06930 [QIS69756.1]
PL4
  HB370_30960 [QIS73869.1]
PL8
  HB370_27990 [QIS73355.1]
  HB370_35970 [QIS74723.1]
PL11
  HB370_29890 [QIS73681.1]
PL26
  HB370_08810 [QIS70078.1]
PL42
  HB370_35285 [QIS74605.1]
CE1
  HB370_05525 [QIS69513.1]
CE1+CBM2
  HB370_06925 [QIS69755.1]
  HB370_02340 [QIS68976.1]
CE2
  HB370_02185 [QIS68947.1]
CE4
  HB370_34870 [QIS74530.1]
  HB370_35650 (fragment) [QIS74668.1]
  HB370_36510 [QIS74816.1]
  HB370_31140 [QIS73902.1]
  HB370_34065 [QIS74393.1]
  HB370_40520 [QIS75455.1]
CE7
  HB370_05790 [QIS69561.1]
CE8
  HB370_10660 [QIS70406.1]
CE9
  HB370_18490 (NagA) [QIS75892.1]
CE12
  HB370_10670 [QIS70408.1]
  HB370_30965 [QIS76127.1]
CE14
  HB370_26015 (MshB) [QIS73007.1]
  HB370_25245 (McA) [QIS76027.1]
CEnc+CBM13
  HB370_39725 [QIS75329.1]
CEnc+CBM2
  HB370_39740 [QIS75331.1]
CEnc+GH18+CBM5
  HB370_01590 [QIS68855.1]
AA10
  HB370_09885 [QIS70267.1]
  HB370_15895 [QIS71309.1]
  HB370_37655 [QIS74999.1]
  HB370_40465 (fragment) [QIS75449.1]
  HB370_15055 (fragment) [QIS75824.1]
  HB370_30260 [QIS73745.1]
  HB370_40150 [QIS75397.1]
  HB370_39600 [QIS75306.1]
AA10+CBM2
  HB370_29210 [QIS73562.1]
AA10+CBM5
  HB370_39065 [QIS75216.1]
CBM2
  HB370_15060 [QIS71166.1]
CBM2+GH18
  HB370_27075 [QIS73190.1]
  HB370_15765 [QIS71290.1]
  HB370_38945 [QIS76298.1]
CBM2+GH48
  HB370_32435 [QIS74117.1]
CBM2+GH5
  HB370_07590 [QIS69870.1]
CBM2+GH6
  HB370_32440 [QIS74118.1]
CBM11+GH3
  HB370_27930 [QIS73344.1]
CBM12
  HB370_37130 [QIS74918.1]
  HB370_37145 [QIS74921.1]
  HB370_40455 [QIS75447.1]
CBM13
  HB370_25560 [QIS72927.1]
CBM13+CEnc
  HB370_33895 [QIS76182.1]
CBM13+GH29
  HB370_03455 [QIS69161.1]
CBM13+GH62
  HB370_22125 [QIS72342.1]
  HB370_29785 [QIS73663.1]
CBM13+GH74
  HB370_21460 [QIS72219.1]
CBM16+GH18
  HB370_25385 [QIS72897.1]
  HB370_28605 [QIS73463.1]
CBM32+CBM32+GH16
  HB370_32585 [QIS74139.1]
CBM32+CBM32+GH55
  HB370_36325 [QIS74783.1]
CBM35
  HB370_18500 [QIS71744.1]
CBM35+PL9
  HB370_36430 [QIS74802.1]
CBM48+GH13
  HB370_05070 (GlgB) [QIS69433.1]
  HB370_05040 (GlgX) [QIS75663.1]
  HB370_30710 (TreZ) [QIS73827.1]
  HB370_30735 (GlgX) [QIS73831.1]
  HB370_27485 (GlgX) [QIS76069.1]
  HB370_27365 (GlgB) [QIS73243.1]
CBM50
  HB370_17165 [QIS71524.1]
  HB370_21220 [QIS72184.1]
CBM61+GH53
  HB370_05895 [QIS69577.1]
CBMnc+GH92
  HB370_30325 [QIS76115.1]